Path2Models BMID000000140930: Arachidonic acid metabolism
Organism: Volvox carteri f. nagariensis
7 reactions and 7 genes.
The model assigns no subsystems; reactions are grouped by the KEGG pathway of their KEGG reaction, so a group may be only a fragment of its pathway. Arrows are two-way because the pipeline did not curate directions.

reaction | equation | compartment | EC | gene rule | PMID
Glutathione: 15-HPETE oxidoreductase | 15(S)-HPETE(1-) + 2 glutathione <-> glutathione disulfide(2-) + H2O + 15(S)-HETE(1-) | intracellular | 1.11.1.9 | gpx1 [VOLCADRAFT_109762] or gpx2 [VOLCADRAFT_79644] | -
Glutathione: 5-HPETE oxidoreductase | 2 glutathione + 5(S)-HPTE <-> glutathione disulfide(2-) + H2O + 5-hydroxy-6E,8Z,11Z,14Z-icosatetraenoate | intracellular | 1.11.1.9 | gpx1 [VOLCADRAFT_109762] or gpx2 [VOLCADRAFT_79644] | -
Phosphatidylcholine 2-acylhydrolase | arachidonate + 1-acylglycerophosphocholine <-> a 1,2-diacyl-sn-glycero-3-phosphocholine + H2O | intracellular | 3.1.1.4 | VOLCADRAFT_117294 | -
(7E,9E,11Z,14Z)-(5S,6S)-5,6-Epoxyicosa-7,9,11,14-tetraenoate hydrolase | H2O + leukotriene A4(1-) <-> leukotriene B4(1-) | intracellular | 3.3.2.6 | VOLCADRAFT_104039 | -
(5-Glutamyl)-peptide:amino-acid 5-glutamyltransferase | H(+) + an L-amino acid + leukotriene C4 <-> 5-L-glutamyl amino acid + leukotriene D4 | intracellular | 2.3.2.2 | VOLCADRAFT_30482 | -
(5Z,13E)-(15S)-9alpha,11alpha-epidioxy-15-hydroxyprosta-5,13- dienoate E-isomerase | prostaglandin H2(1-) <-> prostaglandin E2 | intracellular | 5.3.99.3 | VOLCADRAFT_82699 | -
(5Z,13E)-(15S)-9alpha,11alpha-Epidioxy-15-hydroxyprosta-5,13- dienoate D-isomerase | prostaglandin H2(1-) <-> prostaglandin D2(1-) | intracellular | 5.3.99.2 | VOLCADRAFT_109826 | -

Genes: gpx1, gpx2, VOLCADRAFT_117294, VOLCADRAFT_104039, VOLCADRAFT_30482, VOLCADRAFT_82699, VOLCADRAFT_109826